Organism: Ricinus communis. PlantSEED functional roles with their genes and reactions; genes were assigned by protein similarity to curated Arabidopsis enzymes.

Very-long-chain (3R)-3-hydroxyacyl-[acyl-carrier protein] dehydratase (EC 4.2.1.134)
  genes: 29913.m000154
  (3R)-3-hydroxy-lignoceroyl-CoA <=> H2O + (2E)-lignocerenoyl-CoA
  (3R)-3-hydroxy-behenoyl-CoA <=> H2O + (2E)-docosenoyl-CoA
  (3R)-3-hydroxy-cerotoyl-CoA <=> H2O + (2E)-cerotenoyl-CoA
Very-long-chain 3-oxoacyl-CoA reductase of elongase (EC 1.1.1.330)
  genes: 29929.m004766, 29929.m004763, 29929.m004767, 29929.m004765
  NADP + (3R)-3-hydroxy-lignoceroyl-CoA <=> NADPH + H+ + 3-oxo-lignoceroyl-CoA
  NADP + (3R)-3-hydroxy-behenoyl-CoA <=> NADPH + H+ + 3-oxo-behenoyl-CoA
  NADP + (3R)-3-hydroxy-cerotoyl-CoA <=> NADPH + H+ + 3-oxo-cerotoyl-CoA
Very-long-chain 3-oxoacyl-CoA synthase (EC 2.3.1.199)
  genes: 27524.m000296, 27964.m000363, 29690.m000412, 29690.m000413, 29844.m003188, 33107.m000017, 29844.m003186, 29844.m003187, 30012.m000041, 30190.m010903, 30170.m014048, 30071.m000448, 29807.m000494, 29726.m004062, 30147.m014153, 30147.m014154, 29739.m003649, 29777.m000271
  Malonyl-CoA + Very-long-Chain-234-Saturated-acyl-CoAs <=> CoA + CO2 + Very-Long-Chain-oxoacyl-CoAs
Very-long-chain enoyl-CoA reductase (EC 1.3.1.93)
  genes: 30003.m000326
  NADP + Very-long-Chain-234-Saturated-acyl-CoAs <=> NADPH + H+ + Very-Long-Chain-Trans-23-Dehydroacyl-CoA

PlantSEED subsystem: Very long  fatty acid biosynthesis.
Class: Fatty acids
MetaCyc pathways covered: very long chain fatty acid biosynthesis I